Organism: Meloidogyne hapla. Proteins placed by automatic annotation (unreviewed entries).

Sub-pathway: alpha-D-mannose 1-phosphate from D-fructose 6-phosphate
Step 1 of 2: mannose-6-phosphate isomerase (EC 5.3.1.8). Genes: A0A1I8BM15, A0A1I8BYU0, A0A1I8C212
  D-mannose 6-phosphate = D-fructose 6-phosphate [RHEA:12356]
Step 2 of 2: phosphomannomutase (EC 5.4.2.8). Genes: A0A1I8BAE2
  alpha-D-mannose 1-phosphate = D-mannose 6-phosphate [RHEA:11140]

Pathway: GDP-alpha-D-mannose biosynthesis (nucleotide-sugar biosynthesis) in Meloidogyne hapla.
